# Adam33
Organism: Mus musculus (translated from human by orthology)
Evidence: text mining, prediction, high-throughput screens or automatic expansion of pathway diagrams; not curated as such by hand
Identifier: Q923W9
Protein name: Disintegrin and metalloproteinase domain-containing protein 33

Text-mined or predicted regulation:
Transcription factors without a cited paper, each regulates transcription of Adam33: Bhlhe22 [ARACNe-GTEx, ReMap, DoRothEA confidence C]; Ctcf, Esr1, Tfap2c [PAZAR, DoRothEA confidence D]